Organism: Anoxybacteroides tepidamans. Proteins placed by automatic annotation (unreviewed entries).

Other members. Genes: HNQ34_000336 (A0A7W8IPD6), HNQ34_001159 (A0A7W8IQN6)

Pathway: sucrose metabolism (glycan biosynthesis) in Anoxybacteroides tepidamans.
